# Glutathione metabolism - Photorhabdus asymbiotica
KEGG pathway pay00480
Organism: Photorhabdus asymbiotica (Prokaryotes > Bacteria > Enterobacteria > Photorhabdus)
Derived from the reference map by orthology, which does not show that the pathway is active here.
Class: Metabolism > Metabolism of other amino acids

Glutathione biosynthesis, glutamate => glutathione (module M00118, complete in this genome)
Step 1: L-Glutamate => gamma-L-Glutamyl-L-cysteine. ATP + L-Glutamate + L-Cysteine <=> ADP + Orthophosphate + gamma-L-Glutamyl-L-cysteine (R00894, EC 6.3.2.2). Catalysed by glutamate---cysteine ligase: gshA (PAU_03209).
Step 2: gamma-L-Glutamyl-L-cysteine => Glutathione. ATP + gamma-L-Glutamyl-L-cysteine + Glycine <=> ADP + Orthophosphate + Glutathione (R00497, EC 6.3.2.3). Catalysed by glutathione synthase: PAU_03276.

Further reactions
- 5-Oxoproline => L-Glutamate. ATP + 5-Oxoproline + 2 H2O <=> ADP + Orthophosphate + L-Glutamate (R00251, EC 3.5.2.9). Catalysed by 5-oxoprolinase (ATP-hydrolysing) subunit A: PAU_00442.
- NADPH + Glutathione disulfide => NADP+ + Glutathione. 2 Glutathione + NADP+ <=> Glutathione disulfide + NADPH + H+ (R00115, EC 1.8.1.7). Catalysed by glutathione reductase (NADPH): gor (PAU_00291).
- Glutathione => Cys-Gly + L-Glutamate. Glutathione + H2O <=> Cys-Gly + L-Glutamate (R00494, EC 3.4.19.13). Catalysed by gamma-glutamyltranspeptidase / glutathione hydrolase: PAU_03499.
- Cys-Gly => Glycine + L-Cysteine. Cys-Gly + H2O <=> L-Cysteine + Glycine (R00899, EC 3.4.11.1, 3.4.11.2, 3.4.11.23, 3.4.13.-). Catalysed by leucyl aminopeptidase: pepA (PAU_03985); aminopeptidase N: pepN (PAU_02761); dipeptidase D: PAU_03221; PepB aminopeptidase: pepB (PAU_01369).
- Glutathione + L-Amino acid => (5-L-Glutamyl)-L-amino acid + Cys-Gly. Glutathione + L-Amino acid <=> Cys-Gly + (5-L-Glutamyl)-L-amino acid (R01262, EC 2.3.2.2). Catalysed by gamma-glutamyltranspeptidase / glutathione hydrolase: PAU_03499.
- RX + Glutathione => R-S-Glutathione. RX + Glutathione <=> Halide + R-S-Glutathione (R03522, EC 2.5.1.18). Catalysed by glutathione S-transferase: gst (PAU_01940), yliJ (PAU_02871).
- R-S-Glutathione => R-S-Cysteinylglycine + L-Glutamate. R-S-Glutathione + H2O <=> R-S-Cysteinylglycine + L-Glutamate (R03916, EC 2.3.2.2). Catalysed by gamma-glutamyltranspeptidase / glutathione hydrolase: PAU_03499.
- R-S-Cysteinylglycine => S-Substituted L-cysteine + Glycine. R-S-Cysteinylglycine + H2O <=> S-Substituted L-cysteine + Glycine (R04951, EC 3.4.11.1, 3.4.11.2, 3.4.11.23, 3.4.13.-). Catalysed by leucyl aminopeptidase: pepA; aminopeptidase N: pepN; dipeptidase D: PAU_03221; PepB aminopeptidase: pepB.
- NADP+ => NADPH. Isocitrate + NADP+ <=> 2-Oxoglutarate + CO2 + NADPH + H+ (R00267, EC 1.1.1.42). Catalysed by isocitrate dehydrogenase: icdA (PAU_01740).
- NADP+ => NADPH. 6-Phospho-D-gluconate + NADP+ <=> D-Ribulose 5-phosphate + CO2 + NADPH + H+ (R01528, EC 1.1.1.44). Catalysed by 6-phosphogluconate dehydrogenase: gnd (PAU_02885).
- NADP+ => NADPH. beta-D-Glucose 6-phosphate + NADP+ <=> D-Glucono-1,5-lactone 6-phosphate + NADPH + H+ (R02736, EC 1.1.1.363, 1.1.1.49). Catalysed by glucose-6-phosphate 1-dehydrogenase: zwf (PAU_02443).
- Putrescine => Spermidine. S-Adenosylmethioninamine + Putrescine <=> 5'-Methylthioadenosine + Spermidine (R01920, EC 2.5.1.16). Catalysed by spermidine synthase: speE (PAU_00795).
- Cadaverine => Aminopropylcadaverine. S-Adenosylmethioninamine + Cadaverine <=> 5'-Methylthioadenosine + Aminopropylcadaverine (R08359, EC 2.5.1.16). Catalysed by spermidine synthase: speE.

Modules complete in this genome
- Glutathione biosynthesis, glutamate => glutathione (M00118)
